Homologous recombination - Phasianus colchicus (Ring-necked pheasant)
KEGG pathway pcoc03440
Organism: Phasianus colchicus (Ring-necked pheasant) (Eukaryotes > Animals > Birds > Galliformes)
Genes are placed on KEGG's reference pathway by orthology. The organism may not use every step.
Class: Genetic Information Processing > Replication and repair

## Interactions and regulation (reference wiring, genes placed by orthology)
* Key: -> activation, -| inhibition, => induced expression, =| repressed expression, --- binding, -+- dissociation, ..> indirect effect, -/- lost interaction, ... state change.
* ATM phosphorylates BRCA1
* BRCA1 --- BRIP1; BARD1; RBBP8; PALB2; ABRAXAS1
* BRCA1 is linked to BRCA2 and SEM1 (relation type not given)
* RBBP8 --- MRE11
* BRIP1 --- TOPBP1
* BRCA2 --- SEM1
* PALB2 --- BRCA2
* RAD50 --- MRE11; RBBP8
* RAD50 is linked to NBN (relation type not given)
* BABAM1 --- BABAM2; BRCC3; ABRAXAS1
* BABAM1 is linked to UIMC1 (relation type not given)
* SYCP3 -| BRCA2

## Genes
* SSBP1 (116226823): single-stranded DNA-binding protein, mitochondrial [K03111]
* RAD50 (116232237): DNA repair protein RAD50 isoform X1 [K10866; EC 3.6.-.-]
* MRE11 (116244443): double-strand break repair protein MRE11 [K10865]
* NBN (116227593): nibrin [K10867]
* ATM (116237209): serine-protein kinase ATM [K04728; EC 2.7.11.1]
* BRCA1 (116233569): breast cancer type 1 susceptibility protein isoform X1 [K10605; EC 2.3.2.27]
* BARD1 (116236061): BRCA1-associated RING domain protein 1 [K10683]
* RBBP8 (116242157): DNA endonuclease RBBP8 [K20773; EC 3.1.-.-]
* BRIP1 (116227958): Fanconi anemia group J protein [K15362; EC 5.6.2.3]
* TOPBP1 (116227182): DNA topoisomerase 2-binding protein 1 [K10728]
* ABRAXAS1 (116231118): BRCA1-A complex subunit Abraxas 1 isoform X1 [K20774]
* UIMC1 (116232078): BRCA1-A complex subunit RAP80 isoform X1 [K20775]
* BABAM1 (116235761): BRISC and BRCA1-A complex member 1 [K20776]
* BABAM2 (116229762): BRISC and BRCA1-A complex member 2 [K12173]
* BRCC3 (116229583): lys-63-specific deubiquitinase BRCC36 [K11864; EC 3.4.19.-]
* PALB2 (116237564): partner and localizer of BRCA2 isoform X1 [K10897]
* BRCA2 (116244248): breast cancer type 2 susceptibility protein [K08775]
* SEM1 (116243261): 26S proteasome complex subunit SEM1 [K10881]
* SYCP3 (116226791): synaptonemal complex protein 3 isoform X1 [K19528]
* RPA1 (116228084): replication protein A 70 kDa DNA-binding subunit [K07466]
* RPA2 (116230127): replication protein A 32 kDa subunit [K10739]
* RPA3 (116243300): replication protein A 14 kDa subunit isoform X1 [K10740]
* RAD51 (116237848): DNA repair protein RAD51 homolog 1 [K04482]
* RAD52 (116226862): DNA repair protein RAD52 homolog [K10873]
* RAD51B (116229282): DNA repair protein RAD51 homolog 2 isoform X1 [K10869]
* RAD51C (116227980): DNA repair protein RAD51 homolog 3 isoform X1 [K10870]
* RAD51D (116228134): DNA repair protein RAD51 homolog 4 isoform X1 [K10871]
* XRCC2 (116238322): DNA repair protein XRCC2 [K10879]
* XRCC3 (116228812): DNA repair protein XRCC3 isoform X1 [K10880]
* RAD54L (116234279): DNA repair and recombination protein RAD54-like [K10875; EC 5.6.2.-]
* RAD54B (116227613): DNA repair and recombination protein RAD54B [K10877; EC 5.6.2.-]
* POLD2 (116231332): DNA polymerase delta subunit 2 [K02328]
* POLD3 (116237117): DNA polymerase delta subunit 3 [K03504]
* POLD4 (116243042): DNA polymerase delta subunit 4 [K03505]
* BLM (116225507): Bloom syndrome protein [K10901; EC 5.6.2.4]
* TOP3B (116228730): DNA topoisomerase 3-beta-1 [K03165; EC 5.6.2.1]
* TOP3A (116237553): DNA topoisomerase 3-alpha isoform X1 [K03165; EC 5.6.2.1]
* EME1 (116232381): crossover junction endonuclease EME1 isoform X1 [K10882; EC 3.1.22.-]
